A KEGG organism pathway
Organism: Shewanella psychromarinicola (Prokaryotes > Bacteria > other Gammaproteobacteria > Shewanella)
The steps and any description are KEGG's general ones. This genome's genes are matched to them by orthology.

Interactions and regulation (reference wiring, genes placed by orthology)
* Orthophosphate is linked to phoR (relation type not given).
* phoR activates phoB by phosphorylation.
* phoB induces expression of EGC80_01565 [ALP].
* Nitrate/Nitrite is linked to narQ (relation type not given).
* narQ activates EGC80_08680 [narP] by phosphorylation.
* Magnesium cation is linked to EGC80_20660 [phoQ] (relation type not given).
* EGC80_20660 [phoQ] activates EGC80_20655 [phoP] by phosphorylation.
* Polymyxin B is linked to EGC80_20660 [phoQ] (relation type not given).
* Potassium cation is linked to envZ (relation type not given).
* envZ activates ompR by phosphorylation.
* ompR induces expression of EGC80_07165 [ompF].
* EGC80_02820 [cpxA] activates EGC80_02815 [cpxR] by phosphorylation.
* D-Glucose is linked to EGC80_11925 [rcsF] (relation type not given).
* csrA induces expression of barA.
* barA activates uvrY by phosphorylation.
* Copper is linked to EGC80_12700 [cusS]/EGC80_16610 [cusS] (relation type not given).
* EGC80_18735 [baeS] activates EGC80_18730 [baeR] by phosphorylation.
* Trimethylamine N-oxide is linked to torS (relation type not given).
* torS activates torR by phosphorylation.
* torR induces expression of torC, torA and torD.
* L-Noradrenaline/L-Adrenaline activates EGC80_20670 [qseC].
* EGC80_20670 [qseC] activates EGC80_20675 [qseB] by phosphorylation.
* EGC80_20675 [qseB] induces expression of EGC80_20390 [fliC]/EGC80_20395 [fliC], EGC80_20255 [fliA] and pomA.
* glnD activates EGC80_10545 [glnB].
* EGC80_10545 [glnB] activates EGC80_02785 [glnL].
* EGC80_02785 [glnL] activates EGC80_02790 [glnG] by phosphorylation.
* EGC80_02790 [glnG] induces expression of EGC80_02765 [glnA]/EGC80_09850 [glnA].
* Nitrogen is linked to EGC80_02785 [glnL] (relation type not given).
* EGC80_07950 [rpoN] induces expression of EGC80_06045 [pilA].
* L-Noradrenaline/L-Adrenaline is linked to EGC80_20670 [qseC] (relation type not given).
* The complex of EGC80_11150 [cheA]/EGC80_20240 [cheA] + EGC80_01025 [aer] group (EGC80_01025 [aer], EGC80_10890 [aer], EGC80_01315 [mcp], EGC80_03535 [mcp], EGC80_04035 [mcp], EGC80_05435 [mcp], EGC80_06335 [mcp], EGC80_09475 [mcp], EGC80_09605 [mcp], EGC80_11135 [mcp], EGC80_11155 [mcp], EGC80_11200 [mcp], EGC80_12510 [mcp], EGC80_13380 [mcp], EGC80_14915 [mcp], EGC80_15590 [mcp], EGC80_15620 [mcp], EGC80_15625 [mcp], EGC80_15660 [mcp], EGC80_17910 [mcp], EGC80_19300 [mcp], EGC80_20590 [mcp]) + EGC80_11160 [cheW]/EGC80_20215 [cheW]/EGC80_20220 [cheW] activates cheY/EGC80_07490 [cheY]/EGC80_11140 [cheY], EGC80_11175 [cheB] group (EGC80_11175 [cheB], EGC80_16265 [cheB], EGC80_20235 [cheB], EGC80_15605 [cheBR]) and EGC80_12195 [cheV]/EGC80_14385 [cheV]/EGC80_20460 [cheV] by phosphorylation.
* EGC80_11175 [cheB] group inhibits EGC80_01025 [aer] group by demethylation.
* EGC80_11165 [cheR] group (EGC80_11165 [cheR], EGC80_16270 [cheR], EGC80_20455 [cheR], EGC80_15605 [cheBR]) activates EGC80_01025 [aer] group by methylation.
* Tetrathionate is linked to EGC80_16485 [ttrS] (relation type not given).
* EGC80_16485 [ttrS] activates EGC80_16490 [ttrR] by phosphorylation.
* EGC80_20365 [flrA] induces expression of EGC80_20360 [flrB].
* EGC80_20360 [flrB] activates EGC80_20355 [flrC] by phosphorylation.
* EGC80_07950 [rpoN] induces expression of EGC80_20360 [flrB].
* Pyruvate activates EGC80_19050 [btsS].
* EGC80_19050 [btsS] activates yehT by phosphorylation.
* EGC80_17475 [regB] activates EGC80_17470 [regA] by phosphorylation.
* EGC80_17470 [regA] induces expression of petA, EGC80_08325 [CYTB], EGC80_08330 [CYC1], ccoN, ccoO, EGC80_16005 [ccoQ], ccoP, EGC80_20605 [cydA]/EGC80_20895 [cydA], cydB and cydX.
* flgM inhibits EGC80_20255 [fliA].

Genes
* phoR (EGC80_11855): phosphate regulon sensor histidine kinase PhoR [K07636; EC 2.7.13.3]
* phoB (EGC80_11850): phosphate regulon transcriptional regulatory protein PhoB [K07657]
* EGC80_01565: alkaline phosphatase [K01077; EC 3.1.3.1]
* EGC80_07200: alkaline phosphatase [K01113; EC 3.1.3.1]
* [EC:3.1.3.1]
* pstS (EGC80_11860): phosphate ABC transporter substrate-binding protein PstS family protein [K02040]
* EGC80_20660: GHKL domain-containing protein [K07637; EC 2.7.13.3]
* EGC80_20655: DNA-binding response regulator [K07660]
* envZ (EGC80_03530): two-component system sensor histidine kinase EnvZ [K07638; EC 2.7.13.3]
* ompR (EGC80_03525): two-component system response regulator OmpR [K07659]
* EGC80_07165: porin [K09476]
* EGC80_02820: HAMP domain-containing protein [K07640; EC 2.7.13.3]
* EGC80_02815: response regulator [K07662]
* EGC80_18735: HAMP domain-containing protein [K07642; EC 2.7.13.3]
* EGC80_18730: response regulator [K07664]
* EGC80_12700: HAMP domain-containing protein [K07644; EC 2.7.13.3]
* EGC80_16610: HAMP domain-containing protein [K07644; EC 2.7.13.3]
* EGC80_16370: TolC family protein [K07796]
* EGC80_03195: efflux RND transporter periplasmic adaptor subunit [K07798]
* EGC80_16365: efflux RND transporter periplasmic adaptor subunit [K07798]
* EGC80_03200: efflux RND transporter permease subunit [K07787]
* EGC80_16360: efflux RND transporter permease subunit [K07787]
* EGC80_20670: two-component sensor histidine kinase [K07645; EC 2.7.13.3]
* EGC80_20675: DNA-binding response regulator [K07666]
* EGC80_20390: flagellin [K02406]
* EGC80_20395: flagellin [K02406]
* EGC80_20255: RNA polymerase sigma factor FliA [K02405]
* pomA (EGC80_11760): flagellar motor protein PomA [K02556]
* torS (EGC80_16435): TMAO reductase system sensor histidine kinase/response regulator TorS [K07647; EC 2.7.13.3]
* torR (EGC80_16445): two-component system response regulator TorR [K07772]
* torC (EGC80_16420): pentaheme c-type cytochrome TorC [K03532]
* torA (EGC80_16425): trimethylamine-N-oxide reductase TorA [K07811; EC 1.7.2.3]
* torD (EGC80_16430): molecular chaperone TorD [K03533]
* arcA (EGC80_01605): two-component system response regulator ArcA [K07773]
* EGC80_03275: heme
* dnaA (EGC80_04955): chromosomal replication initiator protein DnaA [K02313]
* EGC80_03950: anaerobic C4-dicarboxylate transporter [K07792]
* EGC80_00015: NAD-dependent malic enzyme [K00027; EC 1.1.1.38]
* EGC80_04575: ATP-binding cassette domain-containing protein [K09697; EC 7.2.2.4]
* EGC80_04580: ABC transporter permease [K09696]
* EGC80_19050: sensor histidine kinase [K27882; EC 2.7.13.3]
* yehT (EGC80_19055): two-component system response regulator YehT [K27883]
* narQ (EGC80_08685): nitrate/nitrite two-component system sensor histidine kinase NarQ [K07674; EC 2.7.13.3]
* EGC80_08680: response regulator [K07685]
* EGC80_11925: hypothetical protein [K06080]
* barA (EGC80_21195): two-component sensor histidine kinase BarA [K07678; EC 2.7.13.3]
* uvrY (EGC80_12660): two-component system response regulator UvrY [K07689]
* csrA (EGC80_21105): carbon storage regulator [K03563]
* EGC80_18590: molecular chaperone [K07346]
* EGC80_18595: hypothetical protein [K07346]
* EGC80_18600: fimbrial biogenesis outer membrane usher protein [K07347]
* glnD (EGC80_20035): bifunctional uridylyltransferase/uridylyl-removing protein GlnD [K00990; EC 2.7.7.59]
* glnD (EGC80_21875): [protein-PII] uridylyltransferase [K00990; EC 2.7.7.59]
* EGC80_10545: P-II family nitrogen regulator [K04751]
* EGC80_02785: nitrogen regulation protein NR(II) [K07708; EC 2.7.13.3]
* EGC80_02790: nitrogen regulation protein NR(I) [K07712]
* EGC80_02765: glutamate--ammonia ligase [K01915; EC 6.3.1.2]
* EGC80_09850: glutamine synthetase [K01915; EC 6.3.1.2]
* EGC80_19675: acetyl-CoA C-acyltransferase [K00626; EC 2.3.1.9]
* EGC80_07950: RNA polymerase factor sigma-54 [K03092]
* EGC80_06045: prepilin-type N-terminal cleavage/methylation domain-containing protein [K02650]
* cybH (EGC80_15505): Ni/Fe-hydrogenase, b-type cytochrome subunit [K03620]
* EGC80_11165: protein-glutamate O-methyltransferase CheR [K00575; EC 2.1.1.80]
* EGC80_16270: protein-glutamate O-methyltransferase CheR [K00575; EC 2.1.1.80]
* EGC80_20455: protein-glutamate O-methyltransferase CheR [K00575; EC 2.1.1.80]
* EGC80_15605: chemotaxis protein CheB [K13924; EC 2.1.1.80, 3.1.1.61]
* EGC80_01315: methyl-accepting chemotaxis protein [K03406]
* EGC80_03535: methyl-accepting chemotaxis protein [K03406]
* EGC80_04035: methyl-accepting chemotaxis protein [K03406]
* EGC80_05435: methyl-accepting chemotaxis protein [K03406]
* EGC80_06335: methyl-accepting chemotaxis protein [K03406]
* EGC80_09475: HAMP domain-containing protein [K03406]
* EGC80_09605: methyl-accepting chemotaxis protein [K03406]
* EGC80_11135: chemotaxis protein [K03406]
* EGC80_11155: methyl-accepting chemotaxis protein [K03406]
* EGC80_11200: methyl-accepting chemotaxis protein [K03406]
* EGC80_12510: methyl-accepting chemotaxis protein [K03406]
* EGC80_13380: methyl-accepting chemotaxis protein [K03406]
* EGC80_14915: methyl-accepting chemotaxis protein [K03406]
* EGC80_15590: methyl-accepting chemotaxis protein [K03406]
* EGC80_15620: methyl-accepting chemotaxis protein [K03406]
* EGC80_15625: methyl-accepting chemotaxis protein [K03406]
* EGC80_15660: methyl-accepting chemotaxis protein [K03406]
* EGC80_17910: methyl-accepting chemotaxis protein [K03406]
* EGC80_19300: methyl-accepting chemotaxis protein [K03406]
* EGC80_20590: methyl-accepting chemotaxis protein [K03406]
* EGC80_01025: PAS domain S-box protein [K03776]
* EGC80_10890: PAS domain-containing protein [K03776]
* EGC80_11160: chemotaxis protein CheW [K03408]
* EGC80_20215: chemotaxis protein CheW [K03408]
* EGC80_20220: chemotaxis protein CheW [K03408]
* EGC80_11150: chemotaxis protein CheA [K03407; EC 2.7.13.3]
* EGC80_20240: chemotaxis protein CheA [K03407; EC 2.7.13.3]
* EGC80_07490: response regulator [K03413]
* EGC80_11140: response regulator [K03413]
* cheY (EGC80_20250): chemotaxis protein CheY [K03413]
* EGC80_11175: chemotaxis response regulator protein-glutamate methylesterase [K03412; EC 3.1.1.61, 3.5.1.44]
* EGC80_16265: chemotaxis protein CheB [K03412; EC 3.1.1.61, 3.5.1.44]
* EGC80_20235: chemotaxis response regulator protein-glutamate methylesterase [K03412; EC 3.1.1.61, 3.5.1.44]
* EGC80_12195: chemotaxis protein CheV [K03415]
* EGC80_14385: chemotaxis protein CheV [K03415]
* EGC80_20460: chemotaxis protein CheV [K03415]
* EGC80_21700: ABC transporter substrate-binding protein [K11688]
* EGC80_16485: sensor histidine kinase [K13040; EC 2.7.13.3]
* EGC80_16490: DNA-binding response regulator [K13041]
* EGC80_20365: sigma-54-dependent Fis family transcriptional regulator [K10941]
* EGC80_20360: PAS domain-containing protein [K10942; EC 2.7.13.3]
* EGC80_20355: sigma-54-dependent Fis family transcriptional regulator [K10943]
* EGC80_08395: cAMP-activated global transcriptional regulator CRP [K10914]
* EGC80_10605: glutaminase [K01425; EC 3.5.1.2]
* EGC80_17475: sensor histidine kinase [K15011; EC 2.7.13.3]
* EGC80_17470: response regulator [K15012]
* petA (EGC80_08320): ubiquinol-cytochrome c reductase iron-sulfur subunit [K00411; EC 7.1.1.8]
* EGC80_08325: cytochrome bc complex cytochrome b subunit [K00412]
* EGC80_08330: cytochrome c1 [K00413]
* ccoN (EGC80_16015): cytochrome-c oxidase, cbb3-type subunit I [K00404; EC 7.1.1.9]
* ccoO (EGC80_16010): cytochrome-c oxidase, cbb3-type subunit II [K00405]
* EGC80_16005: cbb3-type cytochrome c oxidase subunit 3 [K00407]
* ccoP (EGC80_16000): cytochrome-c oxidase, cbb3-type subunit III [K00406]
* EGC80_20605: cytochrome bd-I ubiquinol oxidase subunit CydA [K00425; EC 7.1.1.7]
* EGC80_20895: cytochrome ubiquinol oxidase subunit I [K00425; EC 7.1.1.7]
* cydB (EGC80_20600): cytochrome d ubiquinol oxidase subunit II [K00426; EC 7.1.1.7]
* cydX (EGC80_20595): cytochrome bd-I oxidase subunit CydX [K00424; EC 7.1.1.7]
* EGC80_06530: TolC family protein [K12340]
* tolC (EGC80_08185): outer membrane channel protein TolC [K12340]
* EGC80_10730: sugar transporter [K01991]
* EGC80_12935: polysaccharide export protein [K01991]
* EGC80_13855: low molecular weight phosphotyrosine protein phosphatase [K25307; EC 3.1.3.48]
* EGC80_08430: glycoside hydrolase family 5 protein [K01179; EC 3.2.1.4]
* flgM (EGC80_20470): flagellar biosynthesis anti-sigma factor FlgM [K02398]
* EGC80_15770: acetyl-CoA C-acyltransferase [K00626; EC 2.3.1.9]

This pathway is Two-component system - Shewanella psychromarinicola.
KEGG pathway spsr02020
Class: Environmental Information Processing > Signal transduction
